Organism: Maribacter algarum (ex Zhang et al. 2020). Proteins placed by automatic annotation (unreviewed entries).

Sub-pathway: pyridoxine 5'-phosphate from D-erythrose 4-phosphate
Step 3 of 5: phosphoserine transaminase (EC 2.6.1.52). Genes: serC (FEE95_13380, A0A5S3PRV4)
  4-(phosphooxy)-L-threonine + 2-oxoglutarate = (R)-3-hydroxy-2-oxo-4-phosphooxybutanoate + L-glutamate [RHEA:16573]
  O-phospho-L-serine + 2-oxoglutarate = 3-phosphooxypyruvate + L-glutamate [RHEA:14329]
Step 5 of 5: pyridoxine 5'-phosphate synthase (EC 2.6.99.2). Genes: pdxJ (FEE95_01740, A0A5S3PT47)
  3-amino-2-oxopropyl phosphate + 1-deoxy-D-xylulose 5-phosphate = pyridoxine 5'-phosphate + phosphate + 2 H2O + H(+) [RHEA:15265]

Pathway: pyridoxine 5'-phosphate biosynthesis (cofactor biosynthesis) in Maribacter algarum (ex Zhang et al. 2020).
